Pathway: Porphyrin metabolism - Hylobates moloch (silvery gibbon)
KEGG pathway hmh00860
Organism: Hylobates moloch (silvery gibbon) (Eukaryotes > Animals > Mammals > Primates)
Projected from a reference pathway through KEGG orthologs, so not all of it need apply to this organism.
Class: Metabolism > Metabolism of cofactors and vitamins

Porphyrins are a group of chemical compounds with the backbone ring structure consisting of four linked pyrrole units. Metal complexes of porphyrins, as well as those of corrinoids with the one-carbon shorter ring structure, play important biological roles. They include iron-containing heme, magnesium-containing chlorophyll, nickel-containing coenzyme F430 and cobalt-containing cobamide (such as vitamin B12 coenzyme) as shown in this map.

Heme biosynthesis, animals and fungi, glycine => heme (module M00868, complete in this genome):
1. Glycine => 5-Aminolevulinate. Succinyl-CoA + Glycine <=> 5-Aminolevulinate + CoA + CO2 (R00830, EC 2.3.1.37). Catalysed by 5-aminolevulinate synthase: ALAS1 (116473409), ALAS2 (116811720).
2. 5-Aminolevulinate => Porphobilinogen. 2 5-Aminolevulinate <=> Porphobilinogen + 2 H2O (R00036, EC 4.2.1.24). Catalysed by porphobilinogen synthase: ALAD (116475572).
3. Porphobilinogen => Hydroxymethylbilane. 4 Porphobilinogen + H2O <=> Hydroxymethylbilane + 4 Ammonia (R00084, EC 2.5.1.61). Catalysed by hydroxymethylbilane synthase: HMBS (116477044).
4. Hydroxymethylbilane => Uroporphyrinogen III. Hydroxymethylbilane <=> Uroporphyrinogen III + H2O (R03165, EC 4.2.1.75). Catalysed by uroporphyrinogen-III synthase: UROS (116482161).
5. Uroporphyrinogen III => Coproporphyrinogen III. Uroporphyrinogen III <=> Coproporphyrinogen III + 4 CO2 (R03197, EC 4.1.1.37). Catalysed by uroporphyrinogen decarboxylase: UROD (116473082).
6. Coproporphyrinogen III => Protoporphyrinogen IX. Coproporphyrinogen III + Oxygen <=> Protoporphyrinogen IX + 2 CO2 + 2 H2O (R03220, EC 1.3.3.3). Catalysed by coproporphyrinogen III oxidase: CPOX (116467027).
7. Protoporphyrinogen IX => Protoporphyrin. Protoporphyrinogen IX + 3 Oxygen <=> Protoporphyrin + 3 Hydrogen peroxide (R03222, EC 1.3.3.4). Catalysed by protoporphyrinogen/coproporphyrinogen III oxidase: PPOX (116473342).
8. Protoporphyrin => Heme. Protoporphyrin + Fe2+ <=> Heme + 2 H+ (R00310, EC 4.98.1.1). Catalysed by protoporphyrin/coproporphyrin ferrochelatase: FECH (116468520).

Heme biosynthesis, bacteria, glutamyl-tRNA => coproporphyrin III => heme (module M00926, partly present):
1. L-Glutamyl-tRNA(Glu) => (S)-4-Amino-5-oxopentanoate. Reaction R04109. No gene is listed for this step.
2. (S)-4-Amino-5-oxopentanoate => 5-Aminolevulinate. Reaction R02272. No gene is listed for this step.
3. 5-Aminolevulinate => Porphobilinogen. Reaction R00036 (ALAD), as in step 2 of module M00868.
4. Porphobilinogen => Hydroxymethylbilane. Reaction R00084 (HMBS), as in step 3 of module M00868.
5. Hydroxymethylbilane => Uroporphyrinogen III. Reaction R03165 (UROS), as in step 4 of module M00868.
6. Uroporphyrinogen III => Coproporphyrinogen III. Reaction R03197 (UROD), as in step 5 of module M00868.
7. Coproporphyrinogen III => Coproporphyrin III. Coproporphyrinogen III + 3 Oxygen <=> Coproporphyrin III + 3 Hydrogen peroxide (R04178, EC 1.3.3.15). Catalysed by protoporphyrinogen/coproporphyrinogen III oxidase: PPOX.
8. Coproporphyrin III => Fe-coproporphyrin III. Fe-coproporphyrin III + 2 H+ <=> Coproporphyrin III + Fe2+ (R11329, EC 4.99.1.9). Catalysed by protoporphyrin/coproporphyrin ferrochelatase: FECH.
9. Fe-coproporphyrin III => Heme. Reaction R11522. No gene is listed for this step.

Further reactions:
- L-Glutamate => L-Glutamyl-tRNA(Glu). tRNA(Glu) + L-Glutamate + ATP <=> L-Glutamyl-tRNA(Glu) + Diphosphate + AMP (R05578, EC 6.1.1.17). Catalysed by glutamyl-tRNA synthetase: EARS2 (116471138); bifunctional glutamyl/prolyl-tRNA synthetase: EPRS1 (116458058).
- Cob(II)yrinate a,c diamide => Adenosyl cobyrinate a,c diamide. 2 ATP + 2 Cob(II)yrinate a,c diamide + [Reduced NADPH---hemoprotein reductase] <=> 2 Triphosphate + 2 Adenosyl cobyrinate a,c diamide + [Oxidized NADPH---hemoprotein reductase] (R12184, EC 2.5.1.17). Catalysed by cob(I)alamin adenosyltransferase: MMAB (116477963).
- Cob(I)yrinate a,c diamide => Adenosyl cobyrinate a,c diamide. Cob(I)yrinate a,c diamide + ATP <=> Adenosyl cobyrinate a,c diamide + Triphosphate (R05220, EC 2.5.1.17). Catalysed by cob(I)alamin adenosyltransferase: MMAB.
- Uroporphyrinogen I => Coproporphyrinogen I. Uroporphyrinogen I <=> Coproporphyrinogen I + 4 CO2 (R04972, EC 4.1.1.37). Catalysed by uroporphyrinogen decarboxylase: UROD.
- Heme <=> Biliverdin + Fe2+. Heme + 3 [Reduced NADPH---hemoprotein reductase] + 3 Oxygen <=> Biliverdin + CO + Fe2+ + 3 [Oxidized NADPH---hemoprotein reductase] + 3 H2O (R00311, EC 1.14.14.18). Catalysed by heme oxygenase 1: 116464070, 116464072; heme oxygenase 2: HMOX2 (116462362).
- Fe2+ => Fe3+. Oxygen + 4 Fe2+ + 4 H+ <=> 4 Fe3+ + 2 H2O (R00078, EC 1.16.3.1). Catalysed by ferritin heavy chain: 116459309, 116464626, FTH1 (116468874), 116469344, 116479574, 116813825, 116814247; ceruloplasmin: 116480088; ferritin light chain: 116462717, 116470284, FTL (116478226); hephaestin: HEPHL1 (116476817), HEPH (116811748); ferritin, mitochondrial: FTMT (116470897); frataxin: FXN (116458960).
- Biliverdin => Bilirubin. Bilirubin + NAD+ <=> Biliverdin + NADH + H+ (R02391, EC 1.3.1.24). Catalysed by biliverdin reductase: BLVRA (116812504); biliverdin reductase / flavin reductase: BLVRB (116480674).
- Bilirubin => Bilirubin beta-diglucuronide. 2 UDP-glucuronate + Bilirubin <=> 2 UDP + Bilirubin beta-diglucuronide (R02389, EC 2.4.1.17). Catalysed by glucuronosyltransferase: 116467239, 116467263, 116467267, 116471979, 116475200, 116475212, 116476531, 116476539, 116810041, 116810044, 116810046, 116810047.
- Biliverdin => Bilirubin. Bilirubin + NADP+ <=> Biliverdin + NADPH + H+ (R02393, EC 1.3.1.24). Catalysed by biliverdin reductase: BLVRA; biliverdin reductase / flavin reductase: BLVRB.
- Heme => Cytochrome c. Cytochrome c <=> Apocytochrome c + Heme (R02480, EC 4.4.1.17). Catalysed by cytochrome c heme-lyase: 116811513.
- Heme => Heme O. Heme + H2O + trans,trans-Farnesyl diphosphate <=> Heme O + Diphosphate (R07411, EC 2.5.1.141). Catalysed by heme o synthase: 116458532.
- Heme O => Heme A. Heme O + H2O + 2 Acceptor <=> Heme A + 2 Reduced acceptor (R07412, EC 1.17.99.9). Catalysed by heme a synthase: COX15 (116485167).
- Cob(I)alamin => Cobamide coenzyme. ATP + Cob(I)alamin <=> Triphosphate + Cobamide coenzyme (R01492, EC 2.5.1.17). Catalysed by cob(I)alamin adenosyltransferase: MMAB.
- Cobinamide => Adenosyl cobinamide. ATP + Cobinamide <=> Triphosphate + Adenosyl cobinamide (R07268, EC 2.5.1.17). Catalysed by cob(I)alamin adenosyltransferase: MMAB.

Compounds on the reference map, across all species:
L-Glutamate; Heme; Glycine; L-Threonine; Cobamide coenzyme; 5-Aminolevulinate; Bilirubin; Biliverdin; Cytochrome c; Cob(II)alamin; Siroheme; Cob(I)alamin; Porphobilinogen; Aquacob(III)alamin; Hydroxymethylbilane; Uroporphyrinogen III; Protoporphyrinogen IX; Hemoglobin; Chlorophyllide; Protoporphyrin; Precorrin 2; Uroporphyrin III; 4,5-Dioxopentanoate; Cyanocobalamin; Protochlorophyllide; L-Glutamyl-tRNA(Glu); Transferrin[Fe(II)]2; Dimethylbenzimidazole; Transferrin[Fe(III)]2; (R)-1-Aminopropan-2-ol; Coproporphyrinogen III; Aminoimidazole ribotide; Magnesium protoporphyrin; (S)-4-Amino-5-oxopentanoate; D-1-Aminopropan-2-ol O-phosphate; Magnesium protoporphyrin monomethyl ester; N1-(5-Phospho-alpha-D-ribosyl)-5,6-dimethylbenzimidazole; Chlorophyll a; Chlorophyll b; Uroporphyrinogen I; Uroporphyrin I; Coproporphyrinogen I; Coproporphyrin I; Coproporphyrin III; Precorrin 3A; Cobyrinate; Cobinamide; alpha-Ribazole; Coenzyme F430; Sirohydrochlorin; Apoferritin; Apotransferrin; Oxyhemoglobin; Myoglobin; Cytochrome a; Catalase; Peroxidase; (3Z)-Phycocyanobilin; Bilirubin beta-diglucuronide; L-Urobilinogen; I-Urobilinogen; D-Urobilinogen; L-Urobilin; Urobilin; D-Urobilin; Pheophytin a; Bacteriopheophytin; (3Z)-Phycoerythrobilin; (3Z)-Phytochromobilin; Precorrin 6Y; Precorrin 6X; Hydrogenobyrinate; Precorrin 3B; Precorrin 4; Precorrin 8X; Precorrin 5; Hydrogenobyrinate a,c diamide; Cob(II)yrinate a,c diamide; Cob(I)yrinate a,c diamide; Adenosyl cobyrinate a,c diamide; Adenosyl cobyrinate hexaamide; Adenosyl cobinamide; Adenosyl cobinamide phosphate; Adenosine-GDP-cobinamide; Bacteriochlorophyll a; Bacteriochlorophyll b; Cobalt-sirohydrochlorin; Cobalt-precorrin 4; Cobalt-precorrin 6; Cobalt-dihydro-precorrin 6; Cobalt-precorrin 8; 15,16-Dihydrobiliverdin; 13(1)-Hydroxy-magnesium-protoporphyrin IX 13-monomethyl ester; 13(1)-Oxo-magnesium-protoporphyrin IX 13-monomethyl ester; Divinylprotochlorophyllide; Divinyl chlorophyllide a; Divinylchlorophyll a; Zn-Bacteriochlorophyll a; L-Threonine O-3-phosphate; Fe2+; Fe3+; Heme A; Heme O; Cobalt-precorrin 5A; Cobalt-precorrin 5B; Cobalt-precorrin 7; 7(1)-Hydroxychlorophyllide a; Chlorophyllide b; Cobalt-factor III; Pheophorbide a; Red chlorophyll catabolite; Pyropheophorbide a; Primary fluorescent chlorophyll catabolite; 7(1)-Hydroxychlorophyll a; 3-Vinylbacteriochlorophyllide a; 3-Hydroxyethylbacteriochlorophyllide a; 3-Hydroxyethylchlorophyllide a; Bacteriochlorophyllide a; Bacteriochlorophyllide b; 8-Ethyl-12-methyl-3-vinylbacteriochlorophyllide d; Bacteriochlorophyllide d; Bacteriochlorophyllide c; Bacteriochlorophyll d; Bacteriochlorophyll c; Ferritin; 5-Oxo-delta-bilirubin; Geranylgeranyl bacteriochlorophyllide a; Fe-coproporphyrin III; 8,12-Diethyl-3-vinylbacteriochlorophyllide d; 12-Ethyl-8-propyl-3-vinylbacteriochlorophyllide d; 12-Ethyl-8-isobutyl-3-vinylbacteriochlorophyllide d; 8-Ethyl-12-methylbacteriochlorophyllide d; 8,12-Diethylbacteriochlorophyllide d; 12-Ethyl-8-propylbacteriochlorophyllide d; 12-Ethyl-8-isobutylbacteriochlorophyllide d; Geranylgeranyl bacteriochlorophyllide b; Nickel-sirohydrochlorin; Nickel-sirohydrochlorin a,c-diamide; 15,17(3)-Seco-F430-17(3)-acid; Bacteriochlorophyllide e; Biliverdin-IX-delta; Biliverdin-IX-beta; 5-Hydroxybenzimidazole; 12,18-Didecarboxysiroheme; Dihydro-heme d1; Heme d1; 5-Methoxybenzimidazole; 5-Methoxy-6-methylbenzimidazole

Modules complete in this genome:
- Heme biosynthesis, animals and fungi, glycine => heme (M00868)

Related pathways:
- Purine metabolism; Alanine, aspartate and glutamate metabolism; Glycine, serine and threonine metabolism; Riboflavin metabolism
